# Glyoxylate and dicarboxylate metabolism - Pseudomonas trivialis
KEGG pathway ptv00630
Organism: Pseudomonas trivialis (Prokaryotes > Bacteria > other Gammaproteobacteria > Pseudomonas)
The steps and any description are KEGG's general ones. This genome's genes are matched to them by orthology.
Class: Metabolism > Carbohydrate metabolism

## Glyoxylate cycle (module M00012, partly present)
(1) Acetyl-CoA + Oxaloacetate <=> Citrate. Citrate + CoA <=> Acetyl-CoA + H2O + Oxaloacetate (R00351, EC 2.3.3.1). Catalysed by citrate synthase: gltA (AA957_05150).
(2) Citrate <=> cis-Aconitate. Citrate <=> cis-Aconitate + H2O (R01325, EC 4.2.1.3). Catalysed by aconitate hydratase: AA957_06405; aconitate hydratase 2 / 2-methylisocitrate dehydratase: AA957_27645.
(3) cis-Aconitate <=> Isocitrate. Isocitrate <=> cis-Aconitate + H2O (R01900, EC 4.2.1.3). Catalysed by aconitate hydratase: AA957_06405; aconitate hydratase 2 / 2-methylisocitrate dehydratase: AA957_27645.
(4) Isocitrate => Glyoxylate. Isocitrate <=> Succinate + Glyoxylate (R00479, EC 4.1.3.1). Catalysed by isocitrate/methylisocitrate lyase: AA957_25755.
(5) Acetyl-CoA + Glyoxylate <=> (S)-Malate. (S)-Malate + CoA <=> Acetyl-CoA + H2O + Glyoxylate (R00472, EC 2.3.3.9). Catalysed by malate synthase: AA957_16895.
(6) (S)-Malate <=> Oxaloacetate. Reaction R00342. No gene is listed for this step.

## Further reactions
  Acetyl-CoA => Acetoacetyl-CoA. 2 Acetyl-CoA <=> CoA + Acetoacetyl-CoA (R00238, EC 2.3.1.9). Catalysed by acetyl-CoA C-acetyltransferase: AA957_00715, AA957_03860, AA957_10805, AA957_29250, AA957_27480, AA957_21545.
  (R)-3-Hydroxybutanoyl-CoA => Crotonoyl-CoA. (R)-3-Hydroxybutanoyl-CoA <=> Crotonoyl-CoA + H2O (R03027, EC 4.2.1.55). Catalysed by 3-hydroxybutyryl-CoA dehydratase: AA957_20650.
  (2S)-Ethylmalonyl-CoA <=> (2R)-Ethylmalonyl-CoA (R09979, EC 5.1.99.1). Catalysed by methylmalonyl-CoA/ethylmalonyl-CoA epimerase: AA957_26055.
  (S)-Methylmalonyl-CoA => (R)-Methylmalonyl-CoA. (R)-Methylmalonyl-CoA <=> (S)-Methylmalonyl-CoA (R02765, EC 5.1.99.1). Catalysed by methylmalonyl-CoA/ethylmalonyl-CoA epimerase: AA957_26055.
  2-Phosphoglycolate => Glycolate. 2-Phosphoglycolate + H2O <=> Glycolate + Orthophosphate (R01334, EC 3.1.3.18). Catalysed by phosphoglycolate phosphatase: AA957_14200, AA957_21295, AA957_17210.
  Hydrogen peroxide => Oxygen. 2 Hydrogen peroxide <=> Oxygen + 2 H2O (R00009, EC 1.11.1.6). Catalysed by catalase: katE (AA957_14080), AA957_17570, AA957_25295, AA957_25310, AA957_18415.
  Glycine => L-Serine. 5,10-Methylenetetrahydrofolate + Glycine + H2O <=> Tetrahydrofolate + L-Serine (R00945, EC 2.1.2.1). Catalysed by glycine hydroxymethyltransferase: glyA (AA957_16765), glyA (AA957_18460).
  Hydroxypyruvate => D-Glycerate. D-Glycerate + NAD+ <=> Hydroxypyruvate + NADH + H+ (R01388, EC 1.1.1.29, 1.1.1.81). Catalysed by glycerate dehydrogenase: AA957_09395; glyoxylate/hydroxypyruvate/2-ketogluconate reductase: AA957_09165; glyoxylate/hydroxypyruvate reductase: AA957_24705.
  Hydroxypyruvate => D-Glycerate. D-Glycerate + NADP+ <=> Hydroxypyruvate + NADPH + H+ (R01392, EC 1.1.1.79, 1.1.1.81). Catalysed by glyoxylate/hydroxypyruvate/2-ketogluconate reductase: AA957_09165; glyoxylate/hydroxypyruvate reductase: AA957_24705.
  Glycine => Ammonia. Glycine + Tetrahydrofolate + NAD+ <=> 5,10-Methylenetetrahydrofolate + Ammonia + CO2 + NADH + H+ (R01221, EC 1.4.1.27). Catalysed by glycine cleavage system P protein (glycine dehydrogenase): AA957_20370; dihydrolipoyl dehydrogenase: AA957_05115, AA957_03975; glycine cleavage system T protein (aminomethyltransferase): gcvT (AA957_20360), AA957_15725; glycine cleavage system H protein: AA957_20375, AA957_15730.
  Glyoxylate => 2-Hydroxy-3-oxopropanoate. 2 Glyoxylate <=> 2-Hydroxy-3-oxopropanoate + CO2 (R00013, EC 4.1.1.47). Catalysed by tartronate-semialdehyde synthase: AA957_05210.
  Glycolaldehyde <=> Glycolate. Glycolaldehyde + NAD+ + H2O <=> Glycolate + NADH + H+ (R01333, EC 1.2.1.21). Catalysed by lactaldehyde dehydrogenase / glycolaldehyde dehydrogenase: AA957_01180, AA957_01230.
  Glycolate <=> Glyoxylate. Glycolate + NADP+ <=> Glyoxylate + NADPH + H+ (R00465, EC 1.1.1.79). Catalysed by glyoxylate/hydroxypyruvate/2-ketogluconate reductase: AA957_09165; glyoxylate/hydroxypyruvate reductase: AA957_24705.
  Glycolate <=> Glyoxylate. Glycolate + NAD+ <=> Glyoxylate + NADH + H+ (R00717, EC 1.1.1.29). Catalysed by glycerate dehydrogenase: AA957_09395.
  L-Glutamate => L-Glutamine. ATP + L-Glutamate + Ammonia <=> ADP + Orthophosphate + L-Glutamine (R00253, EC 6.3.1.2). Catalysed by glutamine synthetase: AA957_03800, AA957_06550, glnA (AA957_12360), AA957_15835, AA957_15830.
  Hydroxypyruvate <=> 2-Hydroxy-3-oxopropanoate (R01394, EC 5.3.1.22). Catalysed by hydroxypyruvate isomerase: AA957_02915, AA957_05215.
  D-Glycerate <=> 2-Hydroxy-3-oxopropanoate. D-Glycerate + NAD+ <=> 2-Hydroxy-3-oxopropanoate + NADH + H+ (R01745, EC 1.1.1.60). Catalysed by 2-hydroxy-3-oxopropionate reductase: AA957_05220.
  D-Glycerate <=> 2-Hydroxy-3-oxopropanoate. D-Glycerate + NADP+ <=> 2-Hydroxy-3-oxopropanoate + NADPH + H+ (R01747, EC 1.1.1.60). Catalysed by 2-hydroxy-3-oxopropionate reductase: AA957_05220.
  D-Glycerate => 2-Phospho-D-glycerate. D-Glycerate + ATP <=> 2-Phospho-D-glycerate + ADP (R08572, EC 2.7.1.165). Catalysed by glycerate 2-kinase: AA957_29145; glycerate 2-kinase: AA957_05225.
  Acetate => Acetyl-CoA. ATP + Acetate + CoA <=> AMP + Diphosphate + Acetyl-CoA (R00235, EC 6.2.1.1). Catalysed by acetyl-CoA synthetase: AA957_03195, AA957_21005, AA957_18745.
  4-Hydroxy-2-oxoglutarate <=> Pyruvate + Glyoxylate (R00470, EC 4.1.3.42). Catalysed by 2-dehydro-3-deoxyphosphogluconate aldolase / (4S)-4-hydroxy-2-oxoglutarate aldolase: AA957_20630.
  N-Formylderivatives => Formate. N-Formyl-L-glutamate + H2O <=> Formate + L-Glutamate (R00525, EC 3.5.1.68). Catalysed by N-formylglutamate deformylase: AA957_12240.
  N-Formylderivatives => Formate. 10-Formyltetrahydrofolate + H2O <=> Formate + Tetrahydrofolate (R00944, EC 3.5.1.10). Catalysed by formyltetrahydrofolate deformylase: AA957_16790, AA957_20170.
  N-Formylderivatives => Formate. L-Formylkynurenine + H2O <=> Formate + L-Kynurenine (R01959, EC 3.5.1.9). Catalysed by arylformamidase: AA957_19000.

## Modules complete in this genome
  Glycine cleavage system (M00621)
